A KEGG organism pathway
Organism: Deinococcus proteolyticus (Prokaryotes > Bacteria > Deinococcota > Deinococcus)
Derived from the reference map by orthology, which does not show that the pathway is active here.

Reaction sequence 1 (genes listed for only part of it):
Step 1: GTP => 2,5-Diamino-6-(5-phospho-D-ribosylamino)pyrimidin-4(3H)-one. GTP + 4 H2O <=> Formate + 2,5-Diamino-6-(5-phospho-D-ribosylamino)pyrimidin-4(3H)-one + 2 Orthophosphate (R00425, EC 3.5.4.25). Catalysed by 3,4-dihydroxy 2-butanone 4-phosphate synthase / GTP cyclohydrolase II: Deipr_1595.
Step 2: 2,5-Diamino-6-(5-phospho-D-ribosylamino)pyrimidin-4(3H)-one => 5-Amino-6-(5'-phosphoribosylamino)uracil. 2,5-Diamino-6-(5-phospho-D-ribosylamino)pyrimidin-4(3H)-one + H2O <=> 5-Amino-6-(5'-phosphoribosylamino)uracil + Ammonia (R03459, EC 3.5.4.26). Catalysed by diaminohydroxyphosphoribosylaminopyrimidine deaminase / 5-amino-6-(5-phosphoribosylamino)uracil reductase: Deipr_1597.
Step 3: 5-Amino-6-(5'-phosphoribosylamino)uracil => 5-Amino-6-(5'-phospho-D-ribitylamino)uracil. 5-Amino-6-(5'-phospho-D-ribitylamino)uracil + NADP+ <=> 5-Amino-6-(5'-phosphoribosylamino)uracil + NADPH + H+ (R03458, EC 1.1.1.193). Catalysed by diaminohydroxyphosphoribosylaminopyrimidine deaminase / 5-amino-6-(5-phosphoribosylamino)uracil reductase: Deipr_1597.
Step 4: 5-Amino-6-(5'-phospho-D-ribitylamino)uracil => 5-Amino-6-(1-D-ribitylamino)uracil. Reaction R07280. No gene is listed for this step.
Step 5: New starting compound: D-Ribulose 5-phosphate => L-3,4-Dihydroxybutan-2-one 4-phosphate. D-Ribulose 5-phosphate <=> L-3,4-Dihydroxybutan-2-one 4-phosphate + Formate (R07281, EC 4.1.99.12). Catalysed by 3,4-dihydroxy 2-butanone 4-phosphate synthase / GTP cyclohydrolase II: Deipr_1595.
Step 6: 5-Amino-6-(1-D-ribitylamino)uracil + L-3,4-Dihydroxybutan-2-one 4-phosphate => 6,7-Dimethyl-8-(D-ribityl)lumazine. 5-Amino-6-(1-D-ribitylamino)uracil + L-3,4-Dihydroxybutan-2-one 4-phosphate <=> 6,7-Dimethyl-8-(D-ribityl)lumazine + 2 H2O + Orthophosphate (R04457, EC 2.5.1.78). Catalysed by 6,7-dimethyl-8-ribityllumazine synthase: Deipr_0304.
Step 7: 6,7-Dimethyl-8-(D-ribityl)lumazine => Riboflavin. 2 6,7-Dimethyl-8-(D-ribityl)lumazine <=> Riboflavin + 5-Amino-6-(1-D-ribitylamino)uracil (R00066, EC 2.5.1.9). Catalysed by riboflavin synthase: Deipr_1596.
Step 8: Riboflavin => FMN. ATP + Riboflavin <=> ADP + FMN (R00549, EC 2.7.1.26). Catalysed by riboflavin kinase / FMN adenylyltransferase: Deipr_0334.
Step 9: FMN => FAD. ATP + FMN <=> Diphosphate + FAD (R00161, EC 2.7.7.2). Catalysed by riboflavin kinase / FMN adenylyltransferase: Deipr_0334.

Further reactions:
Dimethylallyl phosphate + Reduced FMN => Prenylated FMNH2. Dimethylallyl phosphate + Reduced FMN <=> Prenylated FMNH2 + Orthophosphate (R11225, EC 2.5.1.129). Catalysed by flavin prenyltransferase: Deipr_1626.
Dimethylallyl diphosphate => Dimethylallyl phosphate. Dimethylallyl diphosphate + H2O <=> Dimethylallyl phosphate + Orthophosphate (R12896, EC 3.6.1.-). Catalysed by ADP-ribose diphosphatase: Deipr_1511, Deipr_0335.

Name of this pathway: Riboflavin metabolism - Deinococcus proteolyticus
KEGG pathway dpt00740
Class: Metabolism > Metabolism of cofactors and vitamins
